Organism: Halalkalibacter krulwichiae AM31D, genome GCF_002109385.1 (Bacilli); 10 of 21 orthologous groups of one pathway present.

- TufA, Translation elongation factor EF-Tu, a GTPase (COG0050): BkAM31D_RS00665 (WP_066159550.1, 396 aa)
- PrfA, Protein chain release factor RF1 (COG0216): BkAM31D_RS22515 (WP_066154925.1, 356 aa)
- Efp, Translation elongation factor P (EF-P)/translation initiation factor 5A (eIF-5A) (COG0231): BkAM31D_RS15560 (WP_066160746.1, 185 aa)
- Tsf, Translation elongation factor EF-Ts (COG0264): BkAM31D_RS13375 (WP_066150161.1, 293 aa)
- InfC, Translation initiation factor IF-3 (COG0290): BkAM31D_RS17030 (WP_066153369.1, 168 aa)
- FusA, Translation elongation factor EF-G, a GTPase (COG0480): BkAM31D_RS00660 (WP_066159547.1, 692 aa)
- InfB, Translation initiation factor IF-2, a GTPase (COG0532): BkAM31D_RS13310 (WP_066150123.1, 699 aa)
- PrfB, Protein chain release factor PrfB (COG1186): BkAM31D_RS19015 (WP_157076858.1, 367 aa)
- SelB, Selenocysteine-specific translation elongation factor SelB (COG3276): BkAM31D_RS12735 (WP_066151066.1, 633 aa)
- PrfC, Peptide chain release factor RF-3 (COG4108): BkAM31D_RS16095 (WP_066152861.1, 531 aa)
Not found in this genome: SUI1 (COG0023), Pth (COG0193), InfA (COG0361), SUI2 (COG1093), GCD2 (COG1184), eRF1 (COG1503), GCD7 (COG1601), TIF6 (COG1976), EFB1 (COG2092), TEF1 (COG5256), GCD11 (COG5257)

Pathway or system: Translation factors.
